Pathway: RNA polymerase - Methanococcus maripaludis OS7
KEGG pathway mmao03020
Organism: Methanococcus maripaludis OS7 (Prokaryotes > Archaea > Methanobacteriota > Methanococcus)
Genes are placed on KEGG's reference pathway by orthology. The organism may not use every step.
Class: Genetic Information Processing > Transcription

Genes:
  rpoB1 (MMOS7_14670): DNA-directed RNA polymerase subunit B1 [K03044; EC 2.7.7.6]
  rpoB2 (MMOS7_14660): DNA-directed RNA polymerase subunit B2 [K03045; EC 2.7.7.6]
  rpoA1 (MMOS7_14680): DNA-directed RNA polymerase subunit A [K03041; EC 2.7.7.6]
  rpoA2 (MMOS7_14690): DNA-directed RNA polymerase subunit A2 [K03042; EC 2.7.7.6]
  rpoD (MMOS7_14260): DNA-directed RNA polymerase subunit D [K03047; EC 2.7.7.6]
  rpoL (MMOS7_02940): DNA-directed RNA polymerase subunit L [K03056; EC 2.7.7.6]
  rpoE1 (MMOS7_04560): DNA-directed RNA polymerase subunit E' [K03049; EC 2.7.7.6]
  rpoF (MMOS7_01220): DNA-directed RNA polymerase subunit F [K03051; EC 2.7.7.6]
  rpoH (MMOS7_14650): DNA-directed RNA polymerase subunit H [K03053; EC 2.7.7.6]
  rpoK (MMOS7_14310): DNA-directed RNA polymerase subunit K [K03055; EC 2.7.7.6]
  rpoN (MMOS7_14300): DNA-directed RNA polymerase subunit N [K03058; EC 2.7.7.6]
  rpoP (MMOS7_02810): DNA-directed RNA polymerase subunit P [K03059; EC 2.7.7.6]
